O-Antigen repeat unit biosynthesis - Geobacillus stearothermophilus
KEGG pathway gse00542
Organism: Geobacillus stearothermophilus (Prokaryotes > Bacteria > Bacilli > Geobacillus)
Projected from a reference pathway through KEGG orthologs, so not all of it need apply to this organism.
Class: Metabolism > Glycan biosynthesis and metabolism

Genes
* GT50_07710: glycosyl transferase [K02851; EC 2.7.8.33, 2.7.8.35]
